Protein biosynthesis > organelle machinery > plastidial ribosome > small ribosomal subunit proteome > component psRPS17
Citrus clementina, MapMan bin assignment (PLAZA 5.0)

Identifier: 17.7.2.2.17
Parent bin: Protein biosynthesis > organelle machinery > plastidial ribosome > small ribosomal subunit proteome

Genes assigned to this bin (1):
- LOC18037551 (30S ribosomal protein S17, chloroplastic)
